A KEGG organism pathway
Organism: Pipistrellus kuhlii (Kuhl's pipistrelle) (Eukaryotes > Animals > Mammals > Chiroptera)
Projected from a reference pathway through KEGG orthologs, so not all of it need apply to this organism.

## Interactions and regulation (reference wiring, genes placed by orthology)
The complex of IGF1R + INS activates IRS1/IRS2/IRS4.
The complex of IGF1R + INS indirectly activates HRAS group (HRAS, KRAS, NRAS, MRAS, RRAS, RRAS2, 118709729 [RRAS2]).
IRS1/IRS2/IRS4 activates PIK3CB group (PIK3CB, PIK3CA, PIK3CD, PIK3R1, PIK3R2, 118722550 [PIK3R1_2_3]).
PIK3CB group activates Phosphatidylinositol-3,4,5-trisphosphate by phosphorylation.
Phosphatidylinositol-3,4,5-trisphosphate activates PDPK1.
PDPK1 activates AKT2/AKT1/AKT3 by phosphorylation.
AKT2/AKT1/AKT3 inhibits the complex of TSC2 + TSC1 by phosphorylation.
The complex of TSC2 + TSC1 inhibits RHEB.
RHEB activates the complex of RPTOR + DEPTOR + MTOR + AKT1S1 + MLST8.
The complex of RPTOR + DEPTOR + MTOR + AKT1S1 + MLST8 activates RPS6KB2/RPS6KB1.
The complex of RPTOR + DEPTOR + MTOR + AKT1S1 + MLST8 inhibits ULK1/ULK2 and ATG13 by phosphorylation.
RPS6KB2/RPS6KB1 indirectly inhibits IRS1/IRS2/IRS4.
ATG13 activates ATG9B/ATG9A, ATG14 and VMP1.
ATG13 binds RB1CC1 and ATG101/118712843 [ATG101].
RB1CC1 activates ATG16L1/ATG16L2.
VMP1 activates BECN1/BECN2/118702047 [BECN].
BECN1/BECN2/118702047 [BECN] activates NRBF2 and PIK3C3.
NRBF2 activates PIK3C3.
PIK3C3 activates 1-Phosphatidyl-D-myo-inositol by phosphorylation.
ATG14 activates NRBF2.
ATG14 binds BECN1/BECN2/118702047 [BECN].
ULK1/ULK2 activates ATG2B/ATG2A, RB1CC1, ATG13, BECN1/BECN2/118702047 [BECN], AMBRA1 and SMCR8 by phosphorylation.
ULK1/ULK2 activates ATG14.
ULK1/ULK2 binds ATG101/118712843 [ATG101].
ATG2B/ATG2A binds WIPI2 group (WIPI2, WIPI1, WDR45B, WDR45, 118703387 [WDR45], 118722979 [WDR45]).
WIPI2 group activates ATG16L1/ATG16L2.
AMBRA1 activates BECN1/BECN2/118702047 [BECN] by phosphorylation.
AMBRA1 activates TRAF6.
TRAF6 activates ULK1/ULK2 by ubiquitination.
HRAS group indirectly activates PDPK1.
HRAS group activates RAF1/118731837 [RAF1].
RAF1/118731837 [RAF1] activates MAP2K1/MAP2K2 by phosphorylation.
MAP2K1/MAP2K2 activates MAPK3/MAPK1 by phosphorylation.
MAPK3/MAPK1 activates the complex of TSC2 + TSC1 by phosphorylation.
PTEN inhibits Phosphatidylinositol-3,4,5-trisphosphate by dephosphorylation.
DEPTOR inhibits MTOR.
PPP2CA/PPP2CB inhibits ULK1/ULK2 by dephosphorylation.
The complex of TBK1 + TANK activates SMCR8 by phosphorylation.
The complex of C9orf72 + WDR41 + SMCR8 activates RAB8A/RAB39B.
RAB8A/RAB39B binds GDP.
RAB8A/RAB39B binds GTP.
RAB8A/RAB39B activates SQSTM1.
RAB1A activates C9orf72.
C9orf72 binds ULK1/ULK2, ATG13 and RB1CC1.
HIF1A indirectly activates DDIT4 and BNIP3/118714118 [BNIP3].
BNIP3/118714118 [BNIP3] inhibits RHEB and the complex of BCL2 + BCL2L1.
The complex of BCL2 + BCL2L1 inhibits BECN1/BECN2/118702047 [BECN].
DDIT4 activates the complex of TSC2 + TSC1.
PRKCD activates MAPK9/MAPK10/MAPK8.
MAPK9/MAPK10/MAPK8 inhibits the complex of BCL2 + BCL2L1 by phosphorylation.
The complex of RRAGB/RRAGA + RRAGD/RRAGC activates the complex of RPTOR + DEPTOR + MTOR + AKT1S1 + MLST8.
MLST8 binds MTOR.
STK11 activates PRKAA1/PRKAA2 by phosphorylation.
PRKAA1/PRKAA2 activates the complex of TSC2 + TSC1 by phosphorylation.
PRKAA1/PRKAA2 inhibits RPTOR by phosphorylation.
RPTOR binds MTOR.
CAMKK2 activates PRKAA1/PRKAA2 by phosphorylation.
MAP3K7 activates PRKAA1/PRKAA2 by phosphorylation.
PRKACB/PRKACA inhibits PRKAA1/PRKAA2, ULK1/ULK2, ATG13 and GABARAPL2 group (GABARAPL2, GABARAP, GABARAPL1, MAP1LC3A, MAP1LC3B, 118714225 [GABARAP], 118723169 [GABARAP], 118725824 [MAP1LC]) by phosphorylation.
PRKACB/PRKACA activates AKT1S1 by phosphorylation.
AKT1S1 inhibits MTOR and RPTOR.
ITPR1 inhibits BECN1/BECN2/118702047 [BECN].
TP53INP2 activates VMP1 and GABARAPL2 group.
STX17 activates ATG14.
118720127 [SUPT20H]/118720160 [SUPT20H] activates ATG9B/ATG9A.
SH3GLB1 activates UVRAG and ATG9B/ATG9A.
UVRAG indirectly inhibits ATG14.
UVRAG activates RUBCN and BECN1/BECN2/118702047 [BECN].
RUBCN indirectly inhibits PIK3C3.
ERN1 indirectly activates MAPK9/MAPK10/MAPK8.
EIF2AK3 phosphorylates EIF2S1.
EIF2AK4 phosphorylates EIF2S1.
DAPK1/DAPK2/DAPK3 activates BECN1/BECN2/118702047 [BECN] by phosphorylation.
BAD inhibits the complex of BCL2 + BCL2L1.
HMGB1/118721343 [HMGB1] activates BECN1/BECN2/118702047 [BECN].
PIK3R4 activates PIK3C3.
MTMR3/MTMR4 inhibits 1-Phosphatidyl-1D-myo-inositol 3-phosphate by dephosphorylation.
1-Phosphatidyl-1D-myo-inositol 3-phosphate activates WIPI2 group and ZFYVE1.
MTMR14 inhibits 1-Phosphatidyl-1D-myo-inositol 3-phosphate by dephosphorylation.
ATG7 activates ATG12 and GABARAPL2 group.
ATG12 binds ATG5.
ATG10 activates ATG12.
ATG16L1/ATG16L2 binds the complex of ATG5 + ATG12.
RAB33B activates ATG16L1/ATG16L2.
The complex of ATG12 + ATG5 + ATG16L1/ATG16L2 activates ATG3.
The complex of ATG12 + ATG5 + ATG16L1/ATG16L2 indirectly activates GABARAPL2 group.
ATG3 activates GABARAPL2 group.
PRKCQ indirectly activates GABARAPL2 group.
ATG4B group (ATG4B, ATG4C, ATG4D, ATG4A) activates GABARAPL2 group.
CFLAR inhibits ATG3.
Phosphatidylethanolamine binds GABARAPL2 group.
GABARAPL2 group binds SQSTM1 group (SQSTM1, NBR1, OPTN, CALCOCO2, TAX1BP1, WDFY3).
SQSTM1 group binds UBA52 group (UBA52, RPS27A, UBB, UBC, 118704993 [RP-L40e], 118705128 [RP-L40e], 118705305 [RP-L40e], 118711657 [RP-L40e], 118728676 [RP-L40e], 118731177 [RP-L40e], 118702284 [RP-S27Ae], 118704098 [RP-S27Ae], 118709183 [RP-S27Ae], 118728932 [RP-S27Ae], 118729933 [RP-S27Ae]).
STX17 binds SNAP29.
SNAP29 binds VAMP8.
YKT6 binds SNAP29.
SNAP29 binds STX7/118705761 [STX7].
GABARAPL2 group binds EPG5, PLEKHM1, VPS11 group (VPS11, VPS16, VPS18, VPS33A, VPS39, VPS41), BIRC6 and GORASP2/GORASP1.
EPG5 binds RAB7A/RAB7B.
GORASP2/GORASP1 binds LAMP2/LAMP1.
VPS11 group binds RAB7A/RAB7B.
PLEKHM1 binds RAB7A/RAB7B.

## Genes
PIK3C3 (118707790): phosphatidylinositol 3-kinase catalytic subunit type 3 isoform X1 [K00914; EC 2.7.1.137]
PIK3CB (118715291): phosphatidylinositol 4,5-bisphosphate 3-kinase catalytic subunit beta isoform isoform X1 [K00922; EC 2.7.1.153]
PIK3CA (118722506): phosphatidylinositol 4,5-bisphosphate 3-kinase catalytic subunit alpha isoform isoform X1 [K00922; EC 2.7.1.153]
PIK3CD (118731984): phosphatidylinositol 4,5-bisphosphate 3-kinase catalytic subunit delta isoform isoform X1 [K00922; EC 2.7.1.153]
PTEN (118719258): phosphatidylinositol 3,4,5-trisphosphate 3-phosphatase and dual-specificity protein phosphatase PTEN isoform X1 [K01110; EC 3.1.3.16, 3.1.3.48, 3.1.3.67]
CTSB (118711677): cathepsin B [K01363; EC 3.4.22.1]
118706133: LOW QUALITY PROTEIN: cathepsin L1-like [K01365; EC 3.4.22.15]
118708937: LOW QUALITY PROTEIN: cathepsin L1-like [K01365; EC 3.4.22.15]
CTSL (118716426): cathepsin L1 [K01365; EC 3.4.22.15]
118732211: cathepsin L1 isoform X1 [K01365; EC 3.4.22.15]
118732242: cathepsin L1-like [K01365; EC 3.4.22.15]
CTSD (118713962): cathepsin D [K01379; EC 3.4.23.5]
BAD (118707283): bcl2-associated agonist of cell death [K02158]
BCL2 (118707440): apoptosis regulator Bcl-2 isoform X1 [K02161]
PIK3R1 (118703803): phosphatidylinositol 3-kinase regulatory subunit alpha isoform X1 [K02649]
118722550: phosphatidylinositol 3-kinase regulatory subunit gamma [K02649]
PIK3R2 (118725879): phosphatidylinositol 3-kinase regulatory subunit beta isoform X1 [K02649]
HRAS (118717957): GTPase HRas [K02833]
118704993: ubiquitin-like [K02927]
118705128: ubiquitin-60S ribosomal protein L40-like [K02927]
118705305: ubiquitin-like [K02927]
118711657: ubiquitin-60S ribosomal protein L40-like [K02927]
UBA52 (118725813): ubiquitin-60S ribosomal protein L40 [K02927]
118728676: ubiquitin-60S ribosomal protein L40-like [K02927]
118731177: ubiquitin-like [K02927]
118702284: ubiquitin-40S ribosomal protein S27a-like [K02977]
118704098: ubiquitin-40S ribosomal protein S27a-like [K02977]
118709183: ubiquitin-40S ribosomal protein S27a-like [K02977]
RPS27A (118717375): ubiquitin-40S ribosomal protein S27a [K02977]
118728932: ubiquitin-40S ribosomal protein S27a [K02977]
118729933: ubiquitin-40S ribosomal protein S27a-like [K02977]
TRAF6 (118712509): TNF receptor-associated factor 6 [K03175; EC 2.3.2.27]
EIF2S1 (118716512): eukaryotic translation initiation factor 2 subunit 1 [K03237]
PRKACB (118722881): cAMP-dependent protein kinase catalytic subunit beta isoform X1 [K04345; EC 2.7.11.11]
PRKACA (118731187): cAMP-dependent protein kinase catalytic subunit alpha isoform X1 [K04345; EC 2.7.11.11]
RAF1 (118715231): RAF proto-oncogene serine/threonine-protein kinase isoform X1 [K04366; EC 2.7.11.1]
118731837: LOW QUALITY PROTEIN: RAF proto-oncogene serine/threonine-protein kinase-like [K04366; EC 2.7.11.1]
MAP2K1 (118719104): dual specificity mitogen-activated protein kinase kinase 1 isoform X1 [K04368; EC 2.7.12.2]
MAP2K2 (118731359): dual specificity mitogen-activated protein kinase kinase 2 isoform X1 [K04369; EC 2.7.12.2]
MAPK3 (118704886): mitogen-activated protein kinase 3 [K04371; EC 2.7.11.24]
MAPK1 (118725266): mitogen-activated protein kinase 1 isoform X1 [K04371; EC 2.7.11.24]
PPP2CA (118711891): serine/threonine-protein phosphatase 2A catalytic subunit alpha isoform [K04382; EC 3.1.3.16]
PPP2CB (118730354): serine/threonine-protein phosphatase 2A catalytic subunit beta isoform isoform X1 [K04382; EC 3.1.3.16]
MAP3K7 (118705284): mitogen-activated protein kinase kinase kinase 7 isoform X1 [K04427; EC 2.7.11.25]
MAPK9 (118725940): mitogen-activated protein kinase 9 isoform X1 [K04440; EC 2.7.11.24]
MAPK10 (118728660): mitogen-activated protein kinase 10 isoform X1 [K04440; EC 2.7.11.24]
MAPK8 (118732117): mitogen-activated protein kinase 8 isoform X1 [K04440; EC 2.7.11.24]
AKT2 (118702383): RAC-beta serine/threonine-protein kinase [K04456; EC 2.7.11.1]
AKT1 (118714856): RAC-alpha serine/threonine-protein kinase isoform X1 [K04456; EC 2.7.11.1]
AKT3 (118727672): RAC-gamma serine/threonine-protein kinase isoform X1 [K04456; EC 2.7.11.1]
INS (118713982): insulin [K04526]
BCL2L1 (118707390): bcl-2-like protein 1 isoform X1 [K04570]
RPS6KB2 (118706947): ribosomal protein S6 kinase beta-2 isoform X1 [K04688; EC 2.7.11.1]
RPS6KB1 (118726541): ribosomal protein S6 kinase beta-1 isoform X1 [K04688; EC 2.7.11.1]
CFLAR (118708993): CASP8 and FADD-like apoptosis regulator isoform X1 [K04724]
ITPR1 (118715601): inositol 1,4,5-trisphosphate receptor type 1 isoform X1 [K04958]
IGF1R (118704316): insulin-like growth factor 1 receptor [K05087; EC 2.7.10.1]
TBK1 (118730716): serine/threonine-protein kinase TBK1 isoform X1 [K05410; EC 2.7.11.10]
PRKCD (118715126): protein kinase C delta type isoform X1 [K06068; EC 2.7.11.13]
PDPK1 (118702963): LOW QUALITY PROTEIN: 3-phosphoinositide-dependent protein kinase 1 [K06276; EC 2.7.11.1]
LAMP2 (118721987): lysosome-associated membrane glycoprotein 2 isoform X1 [K06528]
LAMP1 (118729823): lysosome-associated membrane glycoprotein 1 isoform X1 [K06528]
IRS2 (118730740): insulin receptor substrate 2 isoform X1 [K07187]
PRKAA1 (118703868): 5'-AMP-activated protein kinase catalytic subunit alpha-1 isoform X1 [K07198; EC 2.7.11.31]
PRKAA2 (118722747): 5'-AMP-activated protein kinase catalytic subunit alpha-2 isoform X1 [K07198; EC 2.7.11.31]
MTOR (118732041): serine/threonine-protein kinase mTOR isoform X1 [K07203; EC 2.7.11.1]
RPTOR (118704472): regulatory associated protein of mTOR [K07204]
TSC1 (118708902): tuberous sclerosis 1 [K07206]
TSC2 (118702780): tuberous sclerosis 2 [K07207]
RHEB (118704784): Ras homolog enriched in brain [K07208]
STK11 (118711765): serine\/threonine-protein kinase STK11 isoform X1 [K07298; EC 2.7.11.1]
CAMKK2 (118725458): calcium\/calmodulin-dependent protein kinase kinase 2 isoform X1 [K07359; EC 2.7.11.17]
KRAS (118730853): GTPase KRas isoform X1 [K07827]
NRAS (118727253): GTPase NRas [K07828]
RRAS (118712218): Ras-related protein R-Ras [K07829]
118709729: Ras-related protein R-Ras2 [K07830]
RRAS2 (118712589): Ras-related protein R-Ras2 [K07830]
MRAS (118715299): Ras-related protein M-Ras [K07831]
RAB1A (118717437): Ras-related protein Rab-1A [K07874]
RAB7A (118708272): ras-related protein Rab-7a isoform X1 [K07897; EC 3.6.5.2]
RAB7B (118721510): ras-related protein Rab-7b [K07898]
RAB8A (118706577): Ras-related protein Rab-8A [K07901]
RAB33B (118711612): Ras-related protein Rab-33B [K07920]
RAB39B (118706476): Ras-related protein Rab-39B [K07925]
MLST8 (118703573): target of rapamycin complex subunit LST8 [K08266]
HIF1A (118717072): hypoxia-inducible factor 1-alpha [K08268]
ULK2 (118726769): serine\/threonine-protein kinase ULK2 isoform X1 [K08269; EC 2.7.11.1]
DDIT4 (118718879): DNA-damage-inducible transcript 4 [K08270]
ATG13 (118712793): autophagy-related protein 13 isoform X1 [K08331]
PIK3R4 (118715355): phosphoinositide 3-kinase regulatory subunit 4 isoform X1 [K08333; EC 2.7.11.1]
118702047: LOW QUALITY PROTEIN: beclin-2-like [K08334]
BECN1 (118726431): beclin-1 isoform X1 [K08334]
BECN2 (118727599): beclin-2 [K08334]
ATG12 (118703888): ubiquitin-like protein ATG12 isoform X1 [K08336]
ATG7 (118715218): ubiquitin-like modifier-activating enzyme ATG7 isoform X1 [K08337]
ATG5 (118705389): autophagy protein 5 isoform X1 [K08339]
118714225: gamma-aminobutyric acid receptor-associated protein-like [K08341]
GABARAPL2 (118720784): gamma-aminobutyric acid receptor-associated protein-like 2 [K08341]
118723169: gamma-aminobutyric acid receptor-associated protein-like [K08341]
GABARAP (118726941): gamma-aminobutyric acid receptor-associated protein [K08341]
GABARAPL1 (118729092): gamma-aminobutyric acid receptor-associated protein-like 1 [K08341]
ATG4B (118709925): cysteine protease ATG4B isoform X1 [K08342; EC 3.4.22.-]
ATG4C (118723401): cysteine protease ATG4C isoform X1 [K08342; EC 3.4.22.-]
ATG4D (118731159): cysteine protease ATG4D isoform X1 [K08342; EC 3.4.22.-]
ATG4A (118731849): cysteine protease ATG4A isoform X1 [K08342; EC 3.4.22.-]
ATG3 (118722716): ubiquitin-like-conjugating enzyme ATG3 [K08343]
STX7 (118705496): syntaxin-7 isoform X1 [K08488]
118705761: syntaxin-7 [K08488]
STX17 (118716259): syntaxin 17 [K08491]
SNAP29 (118725388): synaptosomal-associated protein 29 [K08509]
VAMP8 (118717615): vesicle-associated membrane protein 8 [K08512]
YKT6 (118717997): synaptobrevin homolog YKT6 [K08516]
UBB (118704679): polyubiquitin-B [K08770]
UBC (118710440): polyubiquitin-C isoform X1 [K08770]
DAPK1 (118716420): death-associated protein kinase 1 [K08803; EC 2.7.11.1]
DAPK2 (118719710): death-associated protein kinase 2 isoform X1 [K08803; EC 2.7.11.1]
DAPK3 (118731346): death-associated protein kinase 3 [K08803; EC 2.7.11.1]
ERN1 (118726373): serine\/threonine-protein kinase\/endoribonuclease IRE1 isoform X1 [K08852; EC 2.7.11.1, 3.1.26.-]
EIF2AK3 (118722681): eukaryotic translation initiation factor 2-alpha kinase 3 isoform X1 [K08860; EC 2.7.11.1]
MAP1LC3A (118708409): microtubule-associated proteins 1A/1B light chain 3A [K10435]
MAP1LC3B (118720588): microtubule-associated proteins 1A/1B light chain 3B [K10435]
118725824: microtubule-associated proteins 1A/1B light chain 3B [K10435]
BIRC6 (118717126): baculoviral IAP repeat-containing protein 6 isoform X1 [K10586; EC 2.3.2.23]
118721343: high mobility group protein B1 [K10802]
HMGB1 (118728778): high mobility group protein B1 [K10802]
SH3GLB1 (118722303): endophilin-B1 isoform X1 [K11248]
TANK (118709179): TRAF family member-associated NF-kappa-B activator [K12650]
SQSTM1 (118725939): sequestosome-1 isoform X1 [K14381]
118714118: BCL2/adenovirus E1B 19 kDa protein-interacting protein 3 [K15464]
BNIP3 (118719576): BCL2/adenovirus E1B 19 kDa protein-interacting protein 3 [K15464]
IRS1 (118709201): insulin receptor substrate 1 [K16172]
AKT1S1 (118712213): proline-rich AKT1 substrate 1 [K16184]
RRAGB (118706442): Ras-related GTP-binding protein A/B [K16185]
RRAGA (118716608): Ras-related GTP-binding protein A/B [K16185]
RRAGD (118706077): Ras-related GTP-binding protein C/D [K16186]
RRAGC (118723956): Ras-related GTP-binding protein C/D [K16186]
EIF2AK4 (118723715): eIF-2-alpha kinase GCN2 isoform X1 [K16196; EC 2.7.11.1]
IRS4 (118731903): insulin receptor substrate 4 [K17446]
RB1CC1 (118718388): RB1-inducible coiled-coil protein 1 isoform X1 [K17589]
ZFYVE1 (118715678): zinc finger FYVE domain-containing protein 1 isoform X1 [K17603]
ATG10 (118703315): ubiquitin-like-conjugating enzyme ATG10 isoform X1 [K17888]
ATG14 (118717676): beclin 1-associated autophagy-related key regulator isoform X1 [K17889]
ATG16L1 (118709338): autophagy-related protein 16-1 isoform X1 [K17890]
ATG2B (118714090): autophagy-related protein 2 homolog B isoform X1 [K17906]
ATG2A (118714958): autophagy-related protein 2 homolog A isoform X1 [K17906]
ATG9B (118704768): autophagy-related protein 9B isoform X1 [K17907]
ATG9A (118709577): autophagy-related protein 9A isoform X1 [K17907]
WIPI2 (118710778): WD repeat domain phosphoinositide-interacting protein 2 isoform X1 [K17908]
WIPI1 (118726518): WD repeat domain phosphoinositide-interacting protein 1 isoform X1 [K17908]
AMBRA1 (118713108): activating molecule in BECN1-regulated autophagy protein 1 isoform X1 [K17985]
NBR1 (118726423): next to BRCA1 gene 1 protein isoform X1 [K17987]
PRKCQ (118732153): protein kinase C theta type isoform X1 [K18052; EC 2.7.11.13]
MTMR3 (118725738): myotubularin-related protein 3 isoform X1 [K18082; EC 3.1.3.48, 3.1.3.64, 3.1.3.95]
MTMR4 (118728028): myotubularin-related protein 4 isoform X1 [K18082; EC 3.1.3.48, 3.1.3.64, 3.1.3.95]
MTMR14 (118715182): myotubularin-related protein 14 isoform X1 [K18086; EC 3.1.3.64, 3.1.3.95]
RUBCN (118724120): run domain Beclin-1 interacting and cysteine-rich containing protein [K19330]
118712843: autophagy-related protein 101 [K19730]
ATG101 (118729910): autophagy-related protein 101 [K19730]
OPTN (118727152): optineurin [K19946]
VPS11 (118710603): vacuolar protein sorting-associated protein 11 [K20179]
VPS16 (118708129): vacuolar protein sorting-associated protein 16 [K20180]
VPS18 (118723277): vacuolar protein sorting-associated protein 18 [K20181]
VPS33A (118725337): vacuolar protein sorting-associated protein 33A [K20182]
VPS39 (118723035): Vam6/Vps39-like protein vacuolar protein sorting-associated protein 39 [K20183]
VPS41 (118714428): vacuolar protein sorting-associated protein 41 [K20184]
DEPTOR (118718242): DEP domain-containing mTOR-interacting protein [K20402]
ATG16L2 (118712734): protein Atg16l2 isoform X1 [K20868]
118720127: transcription factor SPT20 homolog [K21245]
118720160: transcription factor SPT20 homolog [K21245]
NRBF2 (118719205): nuclear receptor-binding factor 2 [K21246]
TP53INP2 (118708406): tumor protein p53-inducible nuclear protein 2 [K21247]
VMP1 (118726545): vacuole membrane protein 1 [K21248]
UVRAG (118712497): UV radiation resistance-associated gene protein [K21249]
TAX1BP1 (118727884): tax1-binding protein 1 isoform X1 [K21347]
CALCOCO2 (118726533): calcium-binding and coiled-coil domain-containing protein 2 isoform X1 [K21348]
ULK1 (118716850): serine\/threonine-protein kinase ULK1 isoform X1 [K21357; EC 2.7.11.1]
WDFY3 (118704199): WD repeat and FYVE domain-containing protein 3 [K22262]
118703387: WD repeat-containing protein 45 [K22991]
WDR45B (118704532): WD repeat-containing protein 45 [K22991]
118722979: WD repeat-containing protein 45 [K22991]
WDR45 (118731719): WD repeat-containing protein 45 [K22991]
PLEKHM1 (118726365): pleckstrin homology domain-containing family M member 1 [K23282]
C9orf72 (118716650): guanine nucleotide exchange protein C9orf72 [K23609]
WDR41 (118703001): WD repeat-containing protein 41 [K23610]
SMCR8 (118726738): guanine nucleotide exchange protein SMCR8 [K23611]
EPG5 (118707585): ectopic P granules protein 5 [K23883]
GORASP2 (118709296): Golgi reassembly-stacking protein [K26797]
GORASP1 (118715504): Golgi reassembly-stacking protein [K26797]

Name of this pathway: Autophagy - animal - Pipistrellus kuhlii (Kuhl's pipistrelle)
KEGG pathway pkl04140
Class: Cellular Processes > Transport and catabolism
